# Pentose phosphate pathway - Bifidobacterium canis SY61
KEGG pathway bfca00030
Organism: Bifidobacterium canis SY61
Projected from a reference pathway through KEGG orthologs, so not all of it need apply to this organism.
Only part of this genome's gene assignments is listed here.
Class: Metabolism > Carbohydrate metabolism

The pentose phosphate pathway is a process of glucose turnover that produces NADPH as reducing equivalents and pentoses as essential parts of nucleotides. There are two different phases in the pathway. One is irreversible oxidative phase in which glucose-6P is converted to ribulose-5P by oxidative decarboxylation, and NADPH is generated. The other is reversible non-oxidative phase in which phosphorylated sugars are interconverted to generate xylulose-5P, ribulose-5P, and ribose-5P. Phosphoribosyl pyrophosphate (PRPP) formed from ribose-5P is an activated compound used in the biosynthesis of histidine and purine/pyrimidine nucleotides. This pathway map also shows the Entner-Doudoroff pathway where 6-P-gluconate is dehydrated and then cleaved into pyruvate and glyceraldehyde-3P.

## Reactions
  D-Ribulose 5-phosphate <=> D-Ribose 5-phosphate. D-Ribose 5-phosphate <=> D-Ribulose 5-phosphate (R01056, EC 5.3.1.6). Catalysed by ribose 5-phosphate isomerase A: rpiA (BCSY61_04590).
  alpha-D-Ribose 1-phosphate <=> D-Ribose 5-phosphate (R01057, EC 5.4.2.2). Catalysed by phosphoglucomutase: pgm (BCSY61_04570).
